Organism: Kosakonia cowanii JCM 10956 = DSM 18146. Proteins placed by automatic annotation (unreviewed entries).

Sub-pathway: glutathione from L-cysteine and L-glutamate
Step 1 of 2: glutamate--cysteine ligase (EC 6.3.2.2). Genes: gshA (BWI95_05080, A0A807L9V4)
  L-cysteine + L-glutamate + ATP = gamma-L-glutamyl-L-cysteine + ADP + phosphate + H(+) [RHEA:13285]
Step 2 of 2: glutathione synthase (EC 6.3.2.3). Genes: gshB (BWI95_06290, A0A807LBP4)
  gamma-L-glutamyl-L-cysteine + glycine + ATP = glutathione + ADP + phosphate + H(+) [RHEA:13557]

Pathway: glutathione biosynthesis (sulfur metabolism) in Kosakonia cowanii JCM 10956 = DSM 18146.
